Glycerophospholipid metabolism - Paracoccus marcusii
KEGG pathway pmau00564
Organism: Paracoccus marcusii (Prokaryotes > Bacteria > Alphaproteobacteria > Paracoccus)
Derived from the reference map by orthology, which does not show that the pathway is active here.
Class: Metabolism > Lipid metabolism

[Reactions]
- Phosphatidate => CDP-diacylglycerol. CTP + Phosphatidate <=> Diphosphate + CDP-diacylglycerol (R01799, EC 2.7.7.41). Catalysed by phosphatidate cytidylyltransferase: cdsA (CP157_01915).
- sn-Glycerol 3-phosphate <=> Glycerone phosphate. sn-Glycerol 3-phosphate + NAD+ <=> Glycerone phosphate + NADH + H+ (R00842, EC 1.1.1.94). Catalysed by glycerol-3-phosphate dehydrogenase (NAD(P)+): gpsA (CP157_00493).
- 1-Acyl-sn-glycerol 3-phosphate => Phosphatidate. Phosphatidate + CoA <=> 1-Acyl-sn-glycerol 3-phosphate + Acyl-CoA (R02241, EC 2.3.1.51). Catalysed by 1-acyl-sn-glycerol-3-phosphate acyltransferase: plsC (CP157_02734).
- sn-Glycerol 3-phosphate <=> Glycerone phosphate. sn-Glycerol 3-phosphate + NADP+ <=> Glycerone phosphate + NADPH + H+ (R00844, EC 1.1.1.94). Catalysed by glycerol-3-phosphate dehydrogenase (NAD(P)+): gpsA.
- sn-Glycerol 3-phosphate <=> Glycerone phosphate. sn-Glycerol 3-phosphate + FAD <=> Glycerone phosphate + FADH2 (R00848, EC 1.1.5.3). Catalysed by glycerol-3-phosphate dehydrogenase: glpD_2 (CP157_02330), glpD_3 (CP157_03367).
- sn-Glycerol 3-phosphate => 1-Acyl-sn-glycerol 3-phosphate. Acyl phosphate + sn-Glycerol 3-phosphate <=> 1-Acyl-sn-glycerol 3-phosphate + Orthophosphate (R12241, EC 2.3.1.275). Catalysed by acyl phosphate:glycerol-3-phosphate acyltransferase: plsY (CP157_02635).
- Ethanolamine <=> Acetaldehyde. Ethanolamine <=> Acetaldehyde + Ammonia (R00749, EC 4.3.1.7). Catalysed by ethanolamine ammonia-lyase large subunit: eutB (CP157_00917); ethanolamine ammonia-lyase small subunit: eutC (CP157_00918).
- CDP-diacylglycerol => Phosphatidylglycerophosphate. CDP-diacylglycerol + sn-Glycerol 3-phosphate <=> CMP + Phosphatidylglycerophosphate (R01801, EC 2.7.8.5). Catalysed by CDP-diacylglycerol---glycerol-3-phosphate 3-phosphatidyltransferase: pgsA (CP157_02641).
- Phosphatidylglycerophosphate => Phosphatidylglycerol. Phosphatidylglycerophosphate + H2O <=> Phosphatidylglycerol + Orthophosphate (R02029, EC 3.1.3.27). Catalysed by phosphatidylglycerophosphatase A: pgpA (CP157_01551).
- Phosphatidylglycerol => Cardiolipin. 2 Phosphatidylglycerol <=> Cardiolipin + Glycerol (R07390, EC 2.7.8.-). Catalysed by cardiolipin synthase A/B: clsA (CP157_00396).
- CDP-diacylglycerol => Phosphatidylcholine. CDP-diacylglycerol + Choline <=> CMP + Phosphatidylcholine (R05794, EC 2.7.8.24). Catalysed by phosphatidylcholine synthase: pcs (CP157_02518).

[Other genes on the map]
- pldB (CP157_01537): lysophospholipase [K01048; EC 3.1.1.5]
